A KEGG organism pathway
Organism: Leeuwenhoekiella obamensis FRT2
Derived from the reference map by orthology, which does not show that the pathway is active here.
Only part of this genome's gene assignments is listed here.

[Reaction sequence 1 (genes listed for only part of it)]
1. Glycine + Lipoylprotein => [Protein]-S8-aminomethyldihydrolipoyllysine + CO2. Reaction R03425.
2. [Protein]-S8-aminomethyldihydrolipoyllysine + Tetrahydrofolate <=> Dihydrolipoylprotein + 5,10-Methylenetetrahydrofolate + Ammonia (R04125, EC 2.1.2.10). Catalysed by glycine cleavage system T protein (aminomethyltransferase): gcvT (FRT2_09440).
3. Dihydrolipoylprotein => Lipoylprotein. Dihydrolipoylprotein + NAD+ <=> Lipoylprotein + NADH + H+ (R03815, EC 1.8.1.4). Catalysed by dihydrolipoyl dehydrogenase: lpdA_1 (FRT2_14490), lpdA_2 (FRT2_15880).
4. From the substrate of step 2: Glycine + Tetrahydrofolate => Ammonia + 5,10-Methylenetetrahydrofolate. Glycine + Tetrahydrofolate + NAD+ <=> 5,10-Methylenetetrahydrofolate + Ammonia + CO2 + NADH + H+ (R01221, EC 1.4.1.27). Catalysed by dihydrolipoyl dehydrogenase: lpdA_1, lpdA_2; glycine cleavage system T protein (aminomethyltransferase): gcvT.

[Further reactions]
  L-Serine => Pyruvate. L-Serine <=> Pyruvate + Ammonia (R00220, EC 4.3.1.19). Catalysed by threonine dehydratase: ilvA (FRT2_11510).
  L-Threonine => 2-Oxobutanoate. L-Threonine <=> 2-Oxobutanoate + Ammonia (R00996, EC 4.3.1.19). Catalysed by threonine dehydratase: ilvA.

Name of this pathway: Glycine, serine and threonine metabolism - Leeuwenhoekiella obamensis FRT2
KEGG pathway lom00260
Class: Metabolism > Amino acid metabolism
